Regulon: 676794078 targets
Species: Sisymbrium irio
Database: PlantRegMap
Method: promoter scan with the factor's binding motif, no further support

Genes with the motif in their promoter (1998):
676704012, 676772534, 676784260, 676792978, 676773616, 676753228, 676718896, 676705954, 676762878, 676713074, 676695332, 676752298, 676772542, 676789884, 676764042, 676755572, 676760870, 676720312, 676745774, 676721716, 676791722, 676783868, 676721454, 676757802, 676735384,
676754292, 676748616, 676698314, 676700660, 676786746, 676769694, 676704824, 676697962, 676706422, 676778816, 676709636, 676741834, 676721542, 676712784, 676708100, 676789866, 676775810, 676793040, 676723034, 676790064, 676708648, 676770414, 676777848, 676791836, 676714224,
676767098, 676761268, 676719042, 676710842, 676765612, 676774668, 676742932, 676758494, 676703314, 676766208, 676790880, 676732710, 676734414, 676738354, 676732916, 676713026, 676712102, 676788392, 676755236, 676750864, 676761490, 676712208, 676708052, 676746734, 676708614,
676742562, 676710772, 676775628, 676702696, 676769090, 676744226, 676701266, 676729396, 676794190, 676766730, 676729334, 676738500, 676761080, 676707114, 676700396, 676746356, 676783000, 676770170, 676709196, 676731320, 676793254, 676770052, 676762964, 676730904, 676788866,
676723574, 676726190, 676778446, 676765048, 676708930, 676790476, 676707620, 676721470, 676738906, 676705578, 676708780, 676743906, 676761544, 676783974, 676725066, 676786794, 676743004, 676724666, 676737558, 676783572, 676788302, 676706916, 676711160, 676786224, 676734604,
676702104, 676731942, 676787720, 676740884, 676697400, 676754224, 676748538, 676789062, 676739200, 676734896, 676765564, 676777548, 676698992, 676732166, 676718836, 676745468, 676781120, 676702230, 676745154, 676705900, 676708178, 676778624, 676696506, 676777698, 676744832,
676793136, 676771320, 676775084, 676783138, 676776424, 676708200, 676742000, 676707116, 676779770, 676717828, 676745532, 676716422, 676735446, 676770022, 676773318, 676728352, 676719202, 676793788, 676738606, 676710936, 676710972, 676723388, 676771308, 676766784, 676756568,
676785922, 676742308, 676771572, 676759310, 676780070, 676747098, 676703200, 676787384, 676774326, 676709850, 676713908, 676792986, 676710850, 676774348, 676715236, 676704158, 676742090, 676777040, 676787572, 676743192, 676739190, 676771644, 676732160, 676769358, 676783384,
676702354, 676700560, 676769400, 676704138, 676713970, 676781130, 676744926, 676768280, 676773878, 676700294, 676714674, 676776226, 676702394, 676730144, 676781432, 676774876, 676775048, 676731740, 676739798, 676785304, 676716294, 676709268, 676714216, 676720020, 676754276,
676748678, 676747880, 676770472, 676733086, 676719430, 676738804, 676698682, 676726908, 676708730, 676700456, 676700234, 676700754, 676761682, 676734530, 676761684, 676781582, 676700034, 676753162, 676770438, 676771804, 676735762, 676725732, 676702122, 676767826, 676737074,
676745036, 676766238, 676771282, 676698502, 676754428, 676722092, 676783446, 676765882, 676698822, 676771304, 676791586, 676742404, 676757046, 676749238, 676782160, 676722872, 676748932, 676774480, 676787538, 676700674, 676791282, 676718570, 676721442, 676701830, 676754692,
676739574, 676788596, 676763578, 676705946, 676732834, 676790512, 676710568, 676718498, 676702500, 676735734, 676785312, 676746258, 676775896, 676781346, 676731358, 676725756, 676703992, 676697232, 676760508, 676705046, 676748520, 676698540, 676776384, 676708928, 676725436,
676790616, 676755522, 676761622, 676756662, 676781948, 676729406, 676718310, 676705140, 676770500, 676763542, 676709758, 676707128, 676717756, 676740868, 676734468, 676702840, 676784114, 676785390, 676782598, 676779680, 676779266, 676749134, 676702402, 676757244, 676708722,
676744870, 676775500, 676785328, 676727276, 676716230, 676697534, 676759984, 676771234, 676792440, 676787724, 676718092, 676767212, 676703590, 676762024, 676777346, 676760234, 676778036, 676757068, 676742824, 676709494, 676766724, 676725702, 676742950, 676732500, 676718708,
676788580, 676769340, 676729310, 676716332, 676777898, 676777972, 676759400, 676776362, 676729332, 676772158, 676794408, 676758366, 676739236, 676706438, 676751950, 676753978, 676706368, 676728678, 676749190, 676739882, 676718842, 676781296, 676717908, 676767798, 676707074,
676756400, 676719694, 676761416, 676721048, 676763244, 676711764, 676711778, 676755182, 676744258, 676756878, 676766790, 676794826, 676780486, 676755902, 676776040, 676703410, 676734116, 676697124, 676745804, 676699628, 676738874, 676784440, 676763800, 676745124, 676749182,
676707034, 676795044, 676711602, 676759384, 676776476, 676731670, 676773492, 676786832, 676734114, 676790922, 676734788, 676766300, 676754308, 676711152, 676725094, 676764320, 676756114, 676728012, 676730294, 676702258, 676768200, 676719420, 676710082, 676696302, 676756966,
676726492, 676788106, 676758044, 676768688, 676793762, 676773216, 676706484, 676775860, 676736208, 676755220, 676741644, 676758626, 676771850, 676767462, 676757122, 676728290, 676768294, 676740360, 676704088, 676704224, 676716478, 676724828, 676702192, 676720136, 676791066,
676769916, 676791520, 676748828, 676710020, 676731540, 676751298, 676754608, 676774956, 676786558, 676736720, 676740086, 676708180, 676728872, 676773522, 676752584, 676744184, 676782964, 676708212, 676698026, 676785530, 676756938, 676781824, 676714178, 676780382, 676764516,
676780624, 676759214, 676739854, 676786858, 676751478, 676702056, 676710866, 676749066, 676727656, 676755218, 676753360, 676710170, 676735232, 676795022, 676724554, 676760964, 676766418, 676735784, 676736624, 676736702, 676766120, 676750806, 676772258, 676782072, 676745520,
676791056, 676779902, 676698506, 676733528, 676767926, 676754956, 676727754, 676787230, 676703414, 676759070, 676750174, 676698894, 676702736, 676735372, 676714918, 676780958, 676756268, 676704842, 676742620, 676774186, 676704978, 676776480, 676755660, 676760872, 676744820,
676721080, 676784174, 676696786, 676728474, 676773058, 676706490, 676729248, 676737802, 676757998, 676748736, 676740628, 676764738, 676724340, 676729250, 676776208, 676699058, 676726112, 676777246, 676715714, 676762398, 676724408, 676758932, 676761636, 676723452, 676769418,
676708854, 676782958, 676707416, 676745062, 676789568, 676712980, 676776864, 676742376, 676711234, 676711166, 676762386, 676736530, 676701348, 676701154, 676793546, 676713702, 676709064, 676794088, 676715964, 676766436, 676717858, 676695380, 676790928, 676709904, 676769462,
676735454, 676717902, 676712826, 676777566, 676752596, 676703490, 676764620, 676731578, 676736934, 676762308, 676720758, 676772084, 676732234, 676704180, 676754348, 676769272, 676789656, 676766778, 676744040, 676727172, 676727336, 676728438, 676758792, 676722302, 676788420,
676751660, 676705524, 676718212, 676774548, 676789090, 676786804, 676754146, 676784602, 676786966, 676714790, 676716976, 676788870, 676783702, 676791708, 676766938, 676766228, 676759360, 676720384, 676742422, 676765340, 676743112, 676750070, 676783282, 676779476, 676742162,
676711432, 676779880, 676733860, 676725726, 676758628, 676783872, 676732676, 676790976, 676790052, 676755560, 676746380, 676735068, 676753714, 676730760, 676699232, 676734596, 676777384, 676725458, 676722744, 676751658, 676745512, 676766366, 676761008, 676738396, 676771232,
676745536, 676760424, 676709852, 676774376, 676717550, 676754170, 676723466, 676743012, 676722148, 676734626, 676703330, 676748614, 676728866, 676753824, 676705758, 676706826, 676783654, 676715394, 676738100, 676719608, 676746662, 676770958, 676709024, 676719454, 676719902,
676771046, 676726348, 676735342, 676786284, 676784940, 676737442, 676790988, 676759986, 676739664, 676770404, 676709692, 676767874, 676748818, 676707524, 676738822, 676749496, 676711084, 676760916, 676703816, 676736956, 676703478, 676740744, 676737064, 676704704, 676746074,
676713306, 676763748, 676773624, 676759740, 676762138, 676706754, 676729954, 676724094, 676730084, 676784528, 676744666, 676702906, 676770626, 676779184, 676770028, 676790770, 676718308, 676735070, 676775886, 676783408, 676700194, 676766802, 676702150, 676751270, 676725032,
676701080, 676782564, 676745270, 676789042, 676707696, 676791372, 676782524, 676749934, 676717336, 676784920, 676743938, 676793554, 676722372, 676788256, 676765952, 676762066, 676742990, 676781988, 676734536, 676756732, 676778160, 676714080, 676734686, 676737496, 676793836,
676777866, 676733726, 676703814, 676775344, 676794684, 676762700, 676792734, 676769788, 676728864, 676788448, 676728574, 676778084, 676721754, 676715036, 676765778, 676741032, 676767134, 676734192, 676712836, 676721134, 676734354, 676787122, 676711822, 676785936, 676766864,
676716442, 676736450, 676766476, 676787334, 676743222, 676770880, 676717570, 676769098, 676737016, 676784296, 676777036, 676757702, 676702278, 676756382, 676791670, 676772618, 676726048, 676705904, 676787528, 676738836, 676741780, 676721324, 676769490, 676782870, 676758790,
676756366, 676763732, 676711972, 676707924, 676730640, 676733072, 676743992, 676768426, 676762032, 676780848, 676737700, 676746870, 676748746, 676774618, 676721918, 676774700, 676708574, 676776244, 676745718, 676740752, 676748662, 676790640, 676705102, 676733340, 676729868,
676737352, 676794010, 676727312, 676737466, 676777630, 676782866, 676733350, 676714582, 676711502, 676751300, 676777232, 676767778, 676713448, 676775674, 676769382, 676746272, 676706658, 676741868, 676761580, 676790224, 676696398, 676696282, 676724080, 676712250, 676767988,
676696510, 676746922, 676696294, 676791330, 676732412, 676784236, 676718746, 676783902, 676736790, 676751544, 676735740, 676794084, 676712644, 676777636, 676750386, 676726462, 676727490, 676740128, 676755160, 676695334, 676756162, 676790894, 676766226, 676773636, 676788004,
676766032, 676736752, 676702458, 676752256, 676713692, 676762282, 676702684, 676779560, 676704856, 676717276, 676767272, 676771848, 676778636, 676728208, 676767598, 676730786, 676777886, 676793538, 676752734, 676710016, 676734148, 676769972, 676785338, 676770130, 676769226,
676771120, 676772364, 676781704, 676714116, 676766614, 676787196, 676763676, 676756890, 676727030, 676708018, 676763448, 676784978, 676709718, 676792154, 676766674, 676749846, 676729198, 676768732, 676725750, 676727672, 676752934, 676730998, 676741062, 676730208, 676748790,
676708154, 676707316, 676737992, 676740414, 676772376, 676782960, 676729020, 676747554, 676789542, 676772206, 676727378, 676721500, 676725216, 676765290, 676774040, 676791288, 676707364, 676743704, 676726830, 676754182, 676726432, 676739386, 676716122, 676751096, 676763610,
676792062, 676766172, 676748892, 676707358, 676782252, 676742692, 676787690, 676768774, 676707272, 676782198, 676761368, 676787480, 676712880, 676772156, 676704272, 676758216, 676749410, 676717686, 676703930, 676764036, 676776814, 676735502, 676790358, 676753758, 676761464,
676771836, 676790324, 676788434, 676761828, 676793702, 676714290, 676795018, 676756558, 676731332, 676698838, 676714668, 676731162, 676709316, 676759620, 676772286, 676774588, 676735912, 676699152, 676747996, 676756870, 676709662, 676709308, 676733792, 676757604, 676730698,
676790728, 676793736, 676774500, 676761278, 676787782, 676702454, 676733948, 676709846, 676745138, 676756678, 676727748, 676736274, 676779328, 676762954, 676738760, 676712044, 676734200, 676765936, 676742868, 676742934, 676713516, 676743090, 676708818, 676759172, 676746268,
676737850, 676712140, 676706844, 676728632, 676736614, 676749792, 676716454, 676708034, 676760290, 676782920, 676702514, 676734842, 676791144, 676708474, 676784428, 676750080, 676720558, 676783700, 676711738, 676769908, 676716540, 676729294, 676785236, 676738480, 676707538,
676787894, 676775694, 676705242, 676733686, 676773536, 676709204, 676770514, 676776414, 676742734, 676735738, 676708908, 676794930, 676723374, 676708412, 676749174, 676737660, 676704556, 676747584, 676705918, 676713324, 676764760, 676754936, 676772612, 676716138, 676739866,
676743362, 676786080, 676723440, 676712952, 676720428, 676759294, 676706456, 676752494, 676713414, 676715758, 676793272, 676746118, 676716940, 676791666, 676730572, 676791250, 676744946, 676770360, 676770454, 676701542, 676698926, 676727282, 676768726, 676753350, 676726114,
676740234, 676793012, 676778688, 676704778, 676700358, 676787684, 676784532, 676749610, 676773746, 676732914, 676734018, 676724290, 676717324, 676767264, 676752398, 676699328, 676712962, 676736636, 676734246, 676751184, 676764556, 676714772, 676785394, 676744208, 676704960,
676786566, 676768944, 676773676, 676730234, 676778444, 676700072, 676759024, 676791490, 676713674, 676703898, 676769958, 676787678, 676764392, 676783570, 676732642, 676755774, 676757852, 676788574, 676747674, 676765000, 676713588, 676721218, 676698408, 676703902, 676737178,
676712180, 676768650, 676723254, 676705100, 676788990, 676750202, 676736822, 676751884, 676749646, 676709238, 676750832, 676767684, 676783984, 676770262, 676723040, 676749546, 676765580, 676776692, 676785016, 676769802, 676735872, 676710054, 676706160, 676778564, 676770874,
676771302, 676790744, 676764382, 676765378, 676790948, 676793076, 676702066, 676699880, 676700510, 676701010, 676775844, 676745748, 676739568, 676781588, 676725022, 676763814, 676776770, 676737296, 676715392, 676784396, 676717560, 676715126, 676737234, 676722362, 676730880,
676720526, 676714434, 676793810, 676742030, 676705594, 676773004, 676703246, 676701646, 676794726, 676758892, 676707328, 676728456, 676779208, 676734774, 676713446, 676784480, 676768100, 676747864, 676759836, 676737584, 676738062, 676753468, 676766760, 676703044, 676737610,
676786452, 676733060, 676708580, 676732908, 676768820, 676739390, 676790076, 676748252, 676756710, 676704376, 676789040, 676730106, 676786910, 676790658, 676776872, 676714016, 676790788, 676755672, 676789824, 676750762, 676699014, 676736990, 676771434, 676730316, 676757850,
676780474, 676751500, 676718060, 676791296, 676766922, 676713030, 676726744, 676724862, 676737560, 676704858, 676705520, 676699408, 676721560, 676784222, 676776978, 676731084, 676793760, 676779214, 676714898, 676734460, 676734510, 676775682, 676736866, 676731690, 676713664,
676793034, 676725068, 676709778, 676758922, 676780302, 676775104, 676719200, 676726882, 676739326, 676771604, 676702730, 676771914, 676761822, 676753066, 676731310, 676742424, 676783674, 676730938, 676775708, 676701814, 676713608, 676763490, 676737910, 676759840, 676729756,
676746480, 676738300, 676699520, 676774904, 676730134, 676739014, 676702642, 676775634, 676758290, 676740230, 676715156, 676746772, 676764086, 676717372, 676708168, 676783390, 676739424, 676746538, 676711162, 676726642, 676711212, 676743094, 676706378, 676745620, 676702952,
676719486, 676786486, 676791368, 676716464, 676794582, 676749724, 676760602, 676784232, 676767408, 676709608, 676730486, 676726392, 676750402, 676715852, 676733582, 676784258, 676750870, 676722116, 676719148, 676783372, 676706950, 676733094, 676774836, 676774676, 676709972,
676749406, 676712922, 676782990, 676769878, 676711398, 676783638, 676729916, 676765646, 676788764, 676777082, 676750996, 676788578, 676769310, 676728528, 676720958, 676746360, 676724964, 676734974, 676765336, 676731276, 676794192, 676711632, 676698934, 676733972, 676792004,
676728630, 676727598, 676704286, 676719560, 676785326, 676737418, 676707278, 676720756, 676737646, 676713546, 676766768, 676780236, 676722360, 676734726, 676773820, 676756536, 676769044, 676713238, 676721526, 676739338, 676716856, 676775936, 676742164, 676790326, 676743042,
676729394, 676747582, 676767258, 676720632, 676709994, 676703460, 676782496, 676735824, 676781252, 676791814, 676754202, 676743304, 676763312, 676751262, 676728008, 676731340, 676711510, 676732668, 676729898, 676700436, 676749132, 676725238, 676695516, 676710876, 676748024,
676726002, 676757238, 676770990, 676774206, 676743684, 676725224, 676759292, 676783738, 676768738, 676754000, 676776372, 676754416, 676776792, 676726420, 676702320, 676711564, 676786572, 676741476, 676725934, 676732714, 676753708, 676753516, 676744670, 676735778, 676761588,
676739392, 676769854, 676772588, 676771206, 676748130, 676705036, 676708436, 676728104, 676713932, 676768314, 676715152, 676737876, 676794030, 676722570, 676765348, 676710764, 676745366, 676761898, 676697862, 676753704, 676711512, 676701262, 676711814, 676719136, 676708636,
676744370, 676759962, 676764176, 676771180, 676777814, 676793536, 676772526, 676730874, 676752312, 676777650, 676764338, 676758578, 676760990, 676718156, 676730402, 676794608, 676777846, 676706052, 676716058, 676761178, 676738938, 676721522, 676730696, 676767026, 676767482,
676756666, 676735354, 676776478, 676787764, 676782070, 676699310, 676771494, 676736476, 676731720, 676773352, 676718964, 676787590, 676749552, 676782452, 676706606, 676769316, 676726750, 676735490, 676749862, 676714672, 676708202, 676712288, 676794464, 676748476, 676775366,
676739910, 676697666, 676775178, 676761964, 676768422, 676723866, 676790676, 676777020, 676707526, 676732320, 676739290, 676768404, 676768654, 676700504, 676768618, 676786348, 676777430, 676731976, 676773346, 676770864, 676720774, 676730016, 676787614, 676792864, 676750398,
676783410, 676791672, 676707862, 676697680, 676771130, 676702302, 676776166, 676701134, 676719538, 676766582, 676759486, 676726718, 676716812, 676771496, 676765910, 676791358, 676778032, 676759806, 676697198, 676761258, 676764744, 676717692, 676735612, 676704788, 676732348,
676754858, 676788908, 676789482, 676791992, 676745524, 676759146, 676782924, 676783316, 676746724, 676754726, 676718980, 676705684, 676744572, 676786432, 676773514, 676753924, 676762918, 676721356, 676745478, 676704954, 676724160, 676752930, 676718064, 676727538, 676781714,
676705980, 676775582, 676737316, 676775356, 676707772, 676761098, 676702556, 676737486, 676792156, 676765490, 676741872, 676712660, 676762776, 676755106, 676746424, 676758496, 676746256, 676778140, 676758272, 676708444, 676737906, 676778240, 676756714, 676696046, 676751528,
676740922, 676760122, 676695612, 676763574, 676785506, 676744518, 676742736, 676771808, 676763286, 676755050, 676741818, 676706680, 676738758, 676751232, 676782068, 676781374, 676742818, 676773074, 676786524, 676716466, 676709008, 676779564, 676790260, 676763566, 676736830,
676762296, 676774330, 676706648, 676793058, 676756572, 676727374, 676790754, 676793802, 676770054, 676786356, 676793460, 676732706, 676725092, 676741998, 676728462, 676794940, 676745104, 676709902, 676756236, 676757946, 676719562, 676707970, 676783800, 676724700, 676749176,
676728958, 676769858, 676713450, 676774506, 676707880, 676739550, 676709554, 676738362, 676703524, 676783302, 676794738, 676701800, 676735594, 676744798, 676712592, 676750006, 676715834, 676780082, 676775848, 676781444, 676717440, 676735866, 676772500, 676719958, 676701860,
676759098, 676786998, 676716494, 676790078, 676720670, 676735544, 676778330, 676781548, 676700762, 676717272, 676776358, 676775020, 676782614, 676758828, 676738720, 676749338, 676764582, 676706578, 676758962, 676739738, 676715470, 676743452, 676762334, 676780528, 676751922,
676721778, 676720234, 676724846, 676760182, 676714002, 676721364, 676728612, 676699078, 676701498, 676732406, 676737104, 676782578, 676791328, 676707062, 676781240, 676725038, 676709146, 676770542, 676787358, 676706882, 676712946, 676706436, 676764306, 676709828, 676717232,
676787666, 676784024, 676778072, 676731582, 676730754, 676794676, 676781140, 676703382, 676726324, 676790068, 676794320, 676743700, 676785068, 676757566, 676720892, 676738126, 676718886, 676740602, 676777880, 676756636, 676698780, 676704046, 676772882, 676722766, 676777760,
676700852, 676737972, 676792478, 676762080, 676721706, 676751420, 676758548, 676751326, 676700428, 676780260, 676740368, 676794282, 676703684, 676745776, 676784430, 676769424, 676772536, 676768042, 676706802, 676697216, 676695272, 676722834, 676708050, 676723984, 676699042,
676777288, 676777290, 676741092, 676702250, 676764412, 676748958, 676773452, 676792124, 676716322, 676790886, 676788468, 676772382, 676735650, 676733984, 676778172, 676728508, 676772794, 676723370, 676701400, 676762324, 676763836, 676784034, 676735768, 676731002, 676767904,
676729154, 676780230, 676722910, 676725062, 676714112, 676762508, 676786570, 676772916, 676701760, 676761446, 676754424, 676706450, 676721728, 676766304, 676706624, 676715100, 676705840, 676761986, 676736220, 676781214, 676788584, 676726448, 676745656, 676773348, 676745064,
676778800, 676746854, 676754268, 676761844, 676699220, 676794424, 676716564, 676762992, 676716366, 676715114, 676775098, 676724232, 676755936, 676723798, 676774416, 676787652, 676746382, 676794732, 676773808, 676790588, 676754356, 676717274, 676786856, 676782638, 676710022,
676723016, 676746678, 676777508, 676740358, 676738080, 676756054, 676764684, 676787454, 676774478, 676772942, 676734648, 676792980, 676724260, 676761380, 676730700, 676736992, 676753156, 676773732, 676728812, 676706434, 676767432, 676740678, 676706750, 676748290, 676773906,
676740974, 676744328, 676771196, 676744736, 676705340, 676745964, 676769068, 676700718, 676785628, 676695866, 676712658, 676794278, 676725304, 676786562, 676767136, 676785924, 676753796, 676750804, 676706532, 676735262, 676760398, 676774652, 676761560, 676715780, 676699316,
676710666, 676762298, 676789560, 676733590, 676764218, 676794700, 676787522, 676718960, 676787824, 676786086, 676790038, 676737550, 676754468, 676719312, 676740954, 676724128, 676754596, 676753072, 676731312, 676752598, 676740548, 676749824, 676792742, 676725640, 676731022,
676700242, 676758774, 676728572, 676755692, 676718134, 676745092, 676706474, 676763212, 676706654, 676761940, 676711126, 676709112, 676769630, 676730838, 676764630, 676706140, 676787760, 676794534, 676776260, 676734016, 676758776, 676730960, 676714666, 676710760, 676708844,
676709446, 676779040, 676707646, 676719578, 676781190, 676754454, 676785166, 676753178, 676737870, 676727286, 676793042, 676792318, 676779790, 676794066, 676759142, 676783620, 676729568, 676788052, 676781216, 676703050, 676730836, 676709760, 676728248
